One subsystem of 2341084.3 (emmamglass/ProbioticsAndWomensHealth), a genome-scale metabolic model of Mycobacterium attenuatum: 17 reactions and 47 genes.
The model file names no subsystems; reactions are grouped by the subsystem or pathway that their identifiers have in BiGG, VMH, KEGG or MetaCyc, so a group may be only a fragment of its pathway.
Identifiers like mkn:MKAN_00635 are KEGG genes, often of other species, which seem to stand in for this genome's matching genes.

reaction | equation | compartment | EC | gene rule | PMID
L-Lactate Dehydrogenase (Ferricytochrome) | 2 Cytochrome c3+ + L-Lactate <=> Pyruvate + 2 Cytochrome c2+ + 2 H+ | cytosol | 1.1.2.3 | mkn:MKAN_00635 or mkn:MKAN_19595 | -
NTP:pyruvate O2-phosphotransferase | NTP + Pyruvate <=> NDP + Phosphoenolpyruvate + H+ | cytosol | 2.7.1.40 | mkn:MKAN_27955 or mlp:MLM_2537 | -
Phosphoenolpyruvate Carboxylase | H2O + CO2 + Phosphoenolpyruvate <=> Phosphate + Oxaloacetate + H+ | cytosol | 4.1.1.31 | mkn:MKAN_26985 | -
(S)-Malate:(acceptor) oxidoreductase | FAD + L-Malate <=> Oxaloacetate + FADH2 | cytosol | 1.1.5.4 | mkn:MKAN_24735 | -
Ppdk | ATP + Phosphate + Pyruvate => PPi + AMP + Phosphoenolpyruvate + 2 H+ | cytosol | 2.7.9.1 | mkn:MKAN_07825 or nsr:NS506_06829 | -
'malic' enzyme | NAD + L-Malate <=> NADH + CO2 + Pyruvate | cytosol | 1.1.1.38, 1.1.1.39 | cyi:CBM981_0512 or afo:Afer_1947 or mkn:MKAN_06855 or mkn:MKAN_04620 | -
(R)-Lactate:ferricytochrome-c 2-oxidoreductase | 2 Cytochrome c3+ + D-Lactate <=> Pyruvate + 2 H+ + 2 Cytochrome c2+ | cytosol | 1.1.2.4 | rru:Rru_A0442 | -
Pyruvate:Ubiquinone Oxidoreductase | Ferricytochrome b1 + H2O + Pyruvate <=> Ferrocytochrome b1 + CO2 + Acetate + 2 H+ | cytosol | 1.2.5.1 | mkn:MKAN_01515 or mkn:MKAN_20385 or nah:F5544_32900 | -
ATP:acetate adenylyltransferase | ATP + Acetate => Acetyl adenylate + PPi | cytosol | 6.2.1.1 | mgi:Mflv_4983 or mkn:MKAN_04185 or lok:Loa_02491 or mkn:MKAN_12780 or thb:N186_05780 or mkn:MKAN_09980 | -
Acetyl Adenylate:Coa Acetyltransferase | CoA + Acetyl adenylate <=> AMP + Acetyl-CoA + H+ | cytosol | 6.2.1.1 | mgi:Mflv_4983 or mkn:MKAN_04185 or lok:Loa_02491 or mkn:MKAN_12780 or thb:N186_05780 or mkn:MKAN_09980 | -
Malate Synthase | H2O + Acetyl-CoA + Glyoxalate => L-Malate + CoA + H+ | cytosol | 2.3.3.9, 4.1.3.2 | mkn:MKAN_00400 | -
ATP:pyruvate, water phosphotransferase | H2O + ATP + Pyruvate => Phosphate + AMP + Phosphoenolpyruvate + 3 H+ | cytosol | 2.7.9.2 | mkn:MKAN_03630 or mjl:Mjls_4026 or fsy:FsymDg_0016 | -
D-Lactate Dehydrogenase | NAD + D-Lactate <=> NADH + Pyruvate + H+ | cytosol | 1.1.1.28 | mkn:MKAN_03965 | -
(R)-S-Lactoylglutathione methylglyoxal-lyase (isomerizing) | (R)-S-Lactoylglutathione <=> 2-Oxopropanal + GSH | cytosol | 4.4.1.5 | hyt:HXX25_11455 or mkn:MKAN_03640 or sro:Sros_8805 or rtn:A6122_0786 or kbs:EPA93_08495 or btk:BT9727_2965 or ssyi:EKG83_32570 or pshi:SAMEA2665130_1675 or mey:TM49_04820 or scu:SCE1572_01350 or cpat:CLPA_c08500 or hmar:HVMH_1685 | -
Glyoxalase Ii | H2O + (R)-S-Lactoylglutathione <=> D-Lactate + GSH + H+ | cytosol | 3.1.2.6 | nah:F5544_14890 or capr:EQM14_09580 or mkn:MKAN_26200 or dfo:Dform_00991 | -
Acylphosphatase | H2O + Acetylphosphate => Phosphate + Acetate + H+ | cytosol | 3.6.1.7 | pecq:AD017_30410 or mkn:MKAN_24080 | -
(S)-Lactate:oxygen 2-oxidoreductase(decarboxylating) | O2 + L-Lactate => H2O + CO2 + Acetate | cytosol | 1.13.12.4 | mkn:MKAN_20375 or mkn:MKAN_24315 | -

Genes: mkn:MKAN_00635, mkn:MKAN_19595, mkn:MKAN_00400, hyt:HXX25_11455, mkn:MKAN_03640, sro:Sros_8805, rtn:A6122_0786, kbs:EPA93_08495, btk:BT9727_2965, ssyi:EKG83_32570, pshi:SAMEA2665130_1675, mey:TM49_04820, scu:SCE1572_01350, cpat:CLPA_c08500, hmar:HVMH_1685, mkn:MKAN_27955, mlp:MLM_2537, mkn:MKAN_07825, nsr:NS506_06829, nah:F5544_14890, capr:EQM14_09580, mkn:MKAN_26200, dfo:Dform_00991, pecq:AD017_30410, mkn:MKAN_24080, cyi:CBM981_0512, afo:Afer_1947, mkn:MKAN_06855, mkn:MKAN_04620, mgi:Mflv_4983, mkn:MKAN_04185, lok:Loa_02491, mkn:MKAN_12780, thb:N186_05780, mkn:MKAN_09980, rru:Rru_A0442, mkn:MKAN_20375, mkn:MKAN_24315, mkn:MKAN_01515, mkn:MKAN_20385, nah:F5544_32900, mkn:MKAN_26985, mkn:MKAN_03630, mjl:Mjls_4026, fsy:FsymDg_0016, mkn:MKAN_24735, mkn:MKAN_03965

Subsystem: Pyruvate metabolism